One subsystem of EMBL GEMs Oceanospirillum beijerinckii DSM 7166, a genome-scale metabolic model of Oceanospirillum beijerinckii DSM 7166: 3 reactions and 2 genes.
The model file names no subsystems; reactions are grouped by the subsystem or pathway that their identifiers have in BiGG, VMH, KEGG or MetaCyc, so a group may be only a fragment of its pathway.

- 3-hydroxycinnamic acid [extracellular space] + H+ [extracellular space] <=> 3-hydroxycinnamic acid [cytosol] + H+ [cytosol]. 3-hydroxycinnamic acid transport via proton symport, reversible, encoded by WP_028299371.1.
- 3-(3-hydroxy-phenyl)propionate [extracellular space] + H+ [extracellular space] <=> 3-(3-hydroxy-phenyl)propionate [cytosol] + H+ [cytosol]. 3-(3-hydroxyphenyl)propionate transport via proton symport, reversible, encoded by WP_028299371.1.
- H+ [extracellular space] + Phenylpropanoate [extracellular space] <=> H+ [cytosol] + Phenylpropanoate [cytosol]. 3-phenylpropionate transport via proton symport, reversible, encoded by WP_028300398.1.

Subsystem: Putative Transporters